A KEGG organism pathway
Organism: Shewanella japonica (Prokaryotes > Bacteria > other Gammaproteobacteria > Shewanella)
Projected from a reference pathway through KEGG orthologs, so not all of it need apply to this organism.

## Reaction sequence 1
1. L-Aspartate => 4-Phospho-L-aspartate. ATP + L-Aspartate <=> ADP + 4-Phospho-L-aspartate (R00480, EC 2.7.2.4). Catalysed by aspartate kinase: SJ2017_0706; bifunctional aspartokinase / homoserine dehydrogenase 1: SJ2017_1258; bifunctional aspartokinase / homoserine dehydrogenase 2: SJ2017_0635.
2. 4-Phospho-L-aspartate => L-Aspartate 4-semialdehyde. L-Aspartate 4-semialdehyde + Orthophosphate + NADP+ <=> 4-Phospho-L-aspartate + NADPH + H+ (R02291, EC 1.2.1.11). Catalysed by aspartate-semialdehyde dehydrogenase: SJ2017_2757.
3. L-Aspartate 4-semialdehyde => (2S,4S)-4-Hydroxy-2,3,4,5-tetrahydrodipicolinate. L-Aspartate 4-semialdehyde + Pyruvate <=> (2S,4S)-4-Hydroxy-2,3,4,5-tetrahydrodipicolinate + H2O (R10147, EC 4.3.3.7). Catalysed by 4-hydroxy-tetrahydrodipicolinate synthase: SJ2017_1830.
4. (2S,4S)-4-Hydroxy-2,3,4,5-tetrahydrodipicolinate => 2,3,4,5-Tetrahydrodipicolinate. 2,3,4,5-Tetrahydrodipicolinate + NAD+ + H2O <=> (2S,4S)-4-Hydroxy-2,3,4,5-tetrahydrodipicolinate + NADH + H+ (R04198, EC 1.17.1.8). Catalysed by 4-hydroxy-tetrahydrodipicolinate reductase: SJ2017_3175. Alternatively: 2,3,4,5-Tetrahydrodipicolinate + NADP+ + H2O <=> (2S,4S)-4-Hydroxy-2,3,4,5-tetrahydrodipicolinate + NADPH + H+ (R04199, EC 1.17.1.8). Catalysed by 4-hydroxy-tetrahydrodipicolinate reductase: SJ2017_3175.
5. 2,3,4,5-Tetrahydrodipicolinate => N-Succinyl-2-L-amino-6-oxoheptanedioate. Succinyl-CoA + 2,3,4,5-Tetrahydrodipicolinate + H2O <=> CoA + N-Succinyl-2-L-amino-6-oxoheptanedioate (R04365, EC 2.3.1.117). Catalysed by 2,3,4,5-tetrahydropyridine-2,6-dicarboxylate N-succinyltransferase: SJ2017_1398.
6. N-Succinyl-2-L-amino-6-oxoheptanedioate <=> N-Succinyl-LL-2,6-diaminoheptanedioate. N-Succinyl-LL-2,6-diaminoheptanedioate + 2-Oxoglutarate <=> N-Succinyl-2-L-amino-6-oxoheptanedioate + L-Glutamate (R04475, EC 2.6.1.17). Catalysed by acetylornithine/N-succinyldiaminopimelate aminotransferase: SJ2017_3555.
7. N-Succinyl-LL-2,6-diaminoheptanedioate => LL-2,6-Diaminoheptanedioate. N-Succinyl-LL-2,6-diaminoheptanedioate + H2O <=> Succinate + LL-2,6-Diaminoheptanedioate (R02734, EC 3.5.1.18). Catalysed by succinyl-diaminopimelate desuccinylase: SJ2017_2237.
8. LL-2,6-Diaminoheptanedioate <=> meso-2,6-Diaminoheptanedioate (R02735, EC 5.1.1.7). Catalysed by diaminopimelate epimerase: SJ2017_3786.
9. meso-2,6-Diaminoheptanedioate => L-Lysine. meso-2,6-Diaminoheptanedioate <=> L-Lysine + CO2 (R00451, EC 4.1.1.20). Catalysed by diaminopimelate decarboxylase: SJ2017_3787.

## Further reactions
- meso-2,6-Diaminoheptanedioate => UDP-N-acetylmuramoyl-L-alanyl-gamma-D-glutamyl-meso-2,6-diaminopimelate. ATP + UDP-N-acetylmuramoyl-L-alanyl-D-glutamate + meso-2,6-Diaminoheptanedioate <=> ADP + Orthophosphate + UDP-N-acetylmuramoyl-L-alanyl-gamma-D-glutamyl-meso-2,6-diaminopimelate (R02788, EC 6.3.2.13). Catalysed by UDP-N-acetylmuramoyl-L-alanyl-D-glutamate--2,6-diaminopimelate ligase: SJ2017_0384.
- UDP-N-acetylmuramoyl-L-alanyl-gamma-D-glutamyl-meso-2,6-diaminopimelate => UDP-N-acetylmuramoyl-L-alanyl-D-glutamyl-6-carboxy-L-lysyl-D-alanyl-D-alanine. ATP + UDP-N-acetylmuramoyl-L-alanyl-gamma-D-glutamyl-meso-2,6-diaminopimelate + D-Alanyl-D-alanine <=> ADP + Orthophosphate + UDP-N-acetylmuramoyl-L-alanyl-D-glutamyl-6-carboxy-L-lysyl-D-alanyl-D-alanine (R04617, EC 6.3.2.10). Catalysed by UDP-N-acetylmuramoyl-tripeptide--D-alanyl-D-alanine ligase: SJ2017_0385.
- L-Homoserine <=> L-Aspartate 4-semialdehyde. L-Homoserine + NAD+ <=> L-Aspartate 4-semialdehyde + NADH + H+ (R01773, EC 1.1.1.3). Catalysed by bifunctional aspartokinase / homoserine dehydrogenase 1: SJ2017_1258; bifunctional aspartokinase / homoserine dehydrogenase 2: SJ2017_0635.
- L-Homoserine <=> L-Aspartate 4-semialdehyde. L-Homoserine + NADP+ <=> L-Aspartate 4-semialdehyde + NADPH + H+ (R01775, EC 1.1.1.3). Catalysed by bifunctional aspartokinase / homoserine dehydrogenase 1: SJ2017_1258; bifunctional aspartokinase / homoserine dehydrogenase 2: SJ2017_0635.

## Compounds on the reference map, across all species
Acetyl-CoA; 2-Oxoglutarate; L-Lysine; L-Aspartate; L-Homoserine; 2-Oxoadipate; L-Aspartate 4-semialdehyde; N6-(L-1,3-Dicarboxypropyl)-L-lysine; LL-2,6-Diaminoheptanedioate; meso-2,6-Diaminoheptanedioate; L-2-Aminoadipate; (R)-2-Hydroxybutane-1,2,4-tricarboxylate; 4-Phospho-L-aspartate; L-2-Amino-6-oxoheptanedioate; 2,3,4,5-Tetrahydrodipicolinate; (Z)-But-1-ene-1,2,4-tricarboxylate; L-2-Aminoadipate 6-semialdehyde; N6-Acetyl-LL-2,6-diaminoheptanedioate; N-Succinyl-LL-2,6-diaminoheptanedioate; N-Succinyl-2-L-amino-6-oxoheptanedioate; UDP-N-acetylmuramoyl-L-alanyl-gamma-D-glutamyl-meso-2,6-diaminopimelate; UDP-N-acetylmuramoyl-L-alanyl-D-glutamyl-6-carboxy-L-lysyl-D-alanyl-D-alanine; alpha-Aminoadipoyl-S-acyl enzyme; N-Acetyl-L-2-amino-6-oxopimelate; L-2-Aminoadipate adenylate; Homoisocitrate; L-Pyrrolysine; LysW-gamma-L-alpha-aminoadipate; LysW-gamma-L-alpha-aminoadipyl 6-phosphate; LysW-gamma-L-alpha-aminoadipate 6-semialdehyde; LysW-gamma-L-lysine; (2S,4S)-4-Hydroxy-2,3,4,5-tetrahydrodipicolinate; (2R,3R)-3-Methylornithine; (2R,3R)-3-Methylornithinyl-N6-lysine; (2R,3R)-3-Methylglutamyl-5-semialdehyde-N6-lysine

This pathway is Lysine biosynthesis - Shewanella japonica.
KEGG pathway sja00300
Class: Metabolism > Amino acid metabolism

## Modules complete in this genome
- Lysine biosynthesis, succinyl-DAP pathway, aspartate => lysine (M00016)

## Related pathways
- Glycolysis / Gluconeogenesis; Citrate cycle (TCA cycle); Alanine, aspartate and glutamate metabolism; Glycine, serine and threonine metabolism; Lysine degradation; Peptidoglycan biosynthesis; Pyruvate metabolism
